L-methionine biosynthesis via salvage pathway in Halobacillus trueperi

Class: Amino-acid biosynthesis. Proteins placed by automatic annotation (unreviewed entries).

Sub-pathway: S-methyl-5-thio-alpha-D-ribose 1-phosphate from S-methyl-5'-thioadenosine (hydrolase route)
Step 1 of 2: adenosylhomocysteine nucleosidase (EC 3.2.2.9); methylthioadenosine nucleosidase (EC 3.2.2.16). Genes: mtnN (DYE48_04075, A0A3E0JD10)
  S-methyl-5'-thioadenosine + H2O = 5-(methylsulfanyl)-D-ribose + adenine [RHEA:13617]
  S-adenosyl-L-homocysteine + H2O = S-(5-deoxy-D-ribos-5-yl)-L-homocysteine + adenine [RHEA:17805]
  5'-deoxyadenosine + H2O = 5-deoxy-D-ribose + adenine [RHEA:29859]

Not placed at a step:
Other members. Genes: DYE48_15880 (A0A3E0J3K3)
